Organism: Mycolicibacterium agri. Proteins placed by automatic annotation (unreviewed entries).

Sub-pathway: FAD from FMN
Step 1 of 1: FAD synthase (EC 2.7.7.2); riboflavin kinase (EC 2.7.1.26). Genes: CQY20_19045 (A0A2A7MXC2)
  FMN + ATP + H(+) = FAD + diphosphate [RHEA:17237]
  riboflavin + ATP = FMN + ADP + H(+) [RHEA:14357]

Pathway: FAD biosynthesis (cofactor biosynthesis) in Mycolicibacterium agri.
